Glycine biosynthesis in Methanobacterium formicicum

Class: Amino-acid biosynthesis. Proteins placed by automatic annotation (unreviewed entries).

Sub-pathway: glycine from L-serine
Step 1 of 1. Genes: glyA (MB9_2338, A0A089ZI25)
  5,10-methylenetetrahydromethanopterin + glycine + H2O = 5,6,7,8-tetrahydromethanopterin + L-serine [RHEA:47104]
